A KEGG organism pathway
Organism: Neisseria musculi (Prokaryotes > Bacteria > Betaproteobacteria > Neisseria)
Genes are placed on KEGG's reference pathway by orthology. The organism may not use every step.

Interactions and regulation (reference wiring, genes placed by orthology):
* H7A79_0198 [fhaB]/H7A79_0208 [fhaB] is linked to Glycolipid (relation type not given).

Genes:
* H7A79_1721: outer membrane efflux family protein [K12340]
* H7A79_0198: hemagluttinin repeat family protein [K15125]
* H7A79_0208: filamentous hemagglutinin family N-terminal domain protein [K15125]

Name of this pathway: Pertussis - Neisseria musculi
KEGG pathway nmus05133
Class: Human Diseases > Infectious disease: bacterial
